A KEGG organism pathway
Organism: Amycolatopsis coloradensis (Prokaryotes > Bacteria > Actinomycetota > Amycolatopsis)
The steps and any description are KEGG's general ones. This genome's genes are matched to them by orthology.
Only part of this genome's gene assignments is listed here.

[Reaction sequence 1 (genes listed for only part of it)]
(1) Phosphoenolpyruvate + D-Erythrose 4-phosphate => 2-Dehydro-3-deoxy-D-arabino-heptonate 7-phosphate. Phosphoenolpyruvate + D-Erythrose 4-phosphate + H2O <=> 2-Dehydro-3-deoxy-D-arabino-heptonate 7-phosphate + Orthophosphate (R01826, EC 2.5.1.54). Catalysed by 3-deoxy-7-phosphoheptulonate synthase: LCL61_16945.
(2) 2-Dehydro-3-deoxy-D-arabino-heptonate 7-phosphate => 3-Dehydroquinate. 2-Dehydro-3-deoxy-D-arabino-heptonate 7-phosphate <=> 3-Dehydroquinate + Orthophosphate (R03083, EC 4.2.3.4). Catalysed by 3-dehydroquinate synthase: aroB (LCL61_31690).
(3) 3-Dehydroquinate <=> 3-Dehydroshikimate. 3-Dehydroquinate <=> 3-Dehydroshikimate + H2O (R03084, EC 4.2.1.10). Catalysed by 3-dehydroquinate dehydratase II: aroQ (LCL61_31685).
(4) 3-Dehydroshikimate <=> Shikimate. Reaction R02413.
(5) Shikimate => Shikimate 3-phosphate. Reaction R02412.
(6) Shikimate 3-phosphate <=> 5-O-(1-Carboxyvinyl)-3-phosphoshikimate. Phosphoenolpyruvate + Shikimate 3-phosphate <=> Orthophosphate + 5-O-(1-Carboxyvinyl)-3-phosphoshikimate (R03460, EC 2.5.1.19). Catalysed by 3-phosphoshikimate 1-carboxyvinyltransferase: aroA (LCL61_04875), aroA (LCL61_35265).
(7) 5-O-(1-Carboxyvinyl)-3-phosphoshikimate => Chorismate. 5-O-(1-Carboxyvinyl)-3-phosphoshikimate <=> Chorismate + Orthophosphate (R01714, EC 4.2.3.5). Catalysed by chorismate synthase: aroC (LCL61_31705).

[Further reactions]
* Anthranilate <=> N-(5-Phospho-D-ribosyl)anthranilate. N-(5-Phospho-D-ribosyl)anthranilate + Diphosphate <=> Anthranilate + 5-Phospho-alpha-D-ribose 1-diphosphate (R01073, EC 2.4.2.18). Catalysed by anthranilate phosphoribosyltransferase: trpD (LCL61_15670).
* N-(5-Phospho-D-ribosyl)anthranilate <=> 1-(2-Carboxyphenylamino)-1-deoxy-D-ribulose 5-phosphate (R03509, EC 5.3.1.24). Catalysed by phosphoribosyl isomerase A: priA (LCL61_16045).
* 1-(2-Carboxyphenylamino)-1-deoxy-D-ribulose 5-phosphate <=> Indoleglycerol phosphate. 1-(2-Carboxyphenylamino)-1-deoxy-D-ribulose 5-phosphate <=> Indoleglycerol phosphate + CO2 + H2O (R03508, EC 4.1.1.48). Catalysed by indole-3-glycerol phosphate synthase: trpC (LCL61_16865).
* Indoleglycerol phosphate <=> L-Tryptophan. L-Serine + Indoleglycerol phosphate <=> L-Tryptophan + D-Glyceraldehyde 3-phosphate + H2O (R02722, EC 4.2.1.20). Catalysed by tryptophan synthase alpha chain: trpA (LCL61_16875).
* Prephenate => Phenylpyruvate. Prephenate <=> Phenylpyruvate + H2O + CO2 (R01373, EC 4.2.1.51). Catalysed by prephenate dehydratase: pheA (LCL61_06045).
* L-Arogenate => L-Phenylalanine. L-Arogenate <=> L-Phenylalanine + H2O + CO2 (R00691, EC 4.2.1.51). Catalysed by prephenate dehydratase: pheA.
* Indoleglycerol phosphate <=> Indole. Indoleglycerol phosphate <=> Indole + D-Glyceraldehyde 3-phosphate (R02340, EC 4.2.1.20). Catalysed by tryptophan synthase alpha chain: trpA.
* Indole => L-Tryptophan. L-Serine + Indole <=> L-Tryptophan + H2O (R00674, EC 4.2.1.20). Catalysed by tryptophan synthase alpha chain: trpA.

The pathway described above: Phenylalanine, tyrosine and tryptophan biosynthesis - Amycolatopsis coloradensis
KEGG pathway acor00400
Class: Metabolism > Amino acid metabolism
